Nucleotide Salvage Pathway in Mycobacterium phlei CCUG 21000
Subsystem of EMBL GEMs Mycobacterium phlei CCUG 21000, a genome-scale metabolic model of Mycobacterium phlei CCUG 21000. It holds 86 reactions and 57 genes.
The model file names no subsystems; reactions are grouped by the subsystem or pathway that their identifiers have in BiGG, VMH, KEGG or MetaCyc, so a group may be only a fragment of its pathway.

reaction | equation | compartment | EC | gene rule | PMID
ADA: Adenosine deaminase | Adenosine + H+ + H2O => Inosine + Ammonium | cytosol | 3.5.4.4 | DYB71_RS07585 | -
INSH: Inosine hydrolase | H2O + Inosine => Hypoxanthine + D-Ribose | cytosol | 3.2.2.8 | DYB71_RS07325 | -
HXAND: Hypoxanthine dehydrogenase | H2O + Hypoxanthine + NAD+ => H+ + NADH + Xanthine | cytosol | 1.17.1.4 | DYB71_RS03120 | -
PUNP7: Purine-nucleoside phosphorylase (Xanthosine) | Phosphate + Xanthosine <=> Alpha-D-Ribose 1-phosphate + Xanthine | cytosol | 2.4.2.1 | WP_061482851.1 | -
PUNP1: Purine-nucleoside phosphorylase (Adenosine) | Adenosine + Phosphate <=> Adenine + Alpha-D-Ribose 1-phosphate | cytosol | 2.4.2.1 | WP_061482851.1 | -
ADD: Adenine deaminase | Adenine + H+ + H2O => Hypoxanthine + Ammonium | cytosol | 3.5.4.2 | DYB71_RS12075 | -
HXPRT: Hypoxanthine phosphoribosyltransferase (Hypoxanthine) | Hypoxanthine + 5-Phospho-alpha-D-ribose 1-diphosphate => IMP + Diphosphate | cytosol | 2.4.2.8 | hpt | -
PUNP5: Purine-nucleoside phosphorylase (Inosine) | Inosine + Phosphate <=> Hypoxanthine + Alpha-D-Ribose 1-phosphate | cytosol | 2.4.2.15 | WP_061482851.1 | -
PUNP6: Purine-nucleoside phosphorylase (Deoxyinosine) | Deoxyinosine + Phosphate <=> 2-Deoxy-D-ribose 1-phosphate + Hypoxanthine | cytosol | 2.4.2.4 | WP_061482851.1 | -
PUNP2: Purine-nucleoside phosphorylase (Deoxyadenosine) | Deoxyadenosine + Phosphate <=> 2-Deoxy-D-ribose 1-phosphate + Adenine | cytosol | 2.4.2.1 | WP_061482851.1 | -
PUNP4: Purine-nucleoside phosphorylase (Deoxyguanosine) | Deoxyguanosine + Phosphate <=> 2-Deoxy-D-ribose 1-phosphate + Guanine | cytosol | 2.4.2.4 | WP_061482851.1 | -
TMDPP: Thymidine phosphorylase | Phosphate + Thymidine <=> 2-Deoxy-D-ribose 1-phosphate + Thymine | cytosol | 2.4.2.4 | DYB71_RS07580 | -
GUAD: Guanine deaminase | Guanine + H+ + H2O => Ammonium + Xanthine | cytosol | 3.5.4.3 | DYB71_RS15000 or DYB71_RS11975 | -
XAND: Xanthine dehydrogenase | H2O + NAD+ + Xanthine => H+ + NADH + Urate | cytosol | 1.17.1.4 | DYB71_RS03120 | -
PUNP3: Purine-nucleoside phosphorylase (Guanosine) | Guanosine + Phosphate <=> Guanine + Alpha-D-Ribose 1-phosphate | cytosol | 2.4.2.15 | WP_061482851.1 | -
ADPT: Adenine phosphoribosyltransferase | Adenine + 5-Phospho-alpha-D-ribose 1-diphosphate => AMP + Diphosphate | cytosol | 2.4.2.8 | DYB71_RS14660 | -
ADK1: Adenylate kinase | AMP + ATP <=> 2 ADP | cytosol | 2.7.4.3 | DYB71_RS06775 | -
ADK3: Adentylate kinase (GTP) | AMP + GTP <=> ADP + GDP | cytosol | 2.7.4.4 | DYB71_RS06775 | -
ADNCYC: Adenylate cyclase | ATP => CAMP + Diphosphate | cytosol | 4.6.1.1 | WP_003886172.1 or DYB71_RS04490 or WP_003891320.1 or WP_061481245.1 or DYB71_RS06960 or (DYB71_RS02070 and DYB71_RS19060) | -
PDE1: 3',5'-cyclic-nucleotide phosphodiesterase | CAMP + H2O => AMP + H+ | cytosol | 3.1.4.53 | - | -
ADNK1: Adenosine kinase | Adenosine + ATP => ADP + AMP + H+ | cytosol | 2.7.1.74 | DYB71_RS16270 | -
ADPRDP: ADPribose diphosphatase | ADPribose + H2O => AMP + 2 H+ + Alpha-D-Ribose 5-phosphate | cytosol | 3.6.1.13 | DYB71_RS25475 or DYB71_RS11365 or DYB71_RS19865 or DYB71_RS05555 | -
AP4AS: Ap4A synthetase | 2 ATP + H+ => P1,P4-Bis(5'-adenosyl) tetraphosphate + Diphosphate | cytosol | 2.7.7 | lysX | -
AP4AH: Ap4A hydrolase | P1,P4-Bis(5'-adenosyl) tetraphosphate + H2O => 2 ADP + 2 H+ | cytosol | 3.6.1.41 | WP_061482732.1 | -
ATPHs: ATP amine hydrolysis (spontaneous) | ATP + H+ + H2O => ITP + Ammonium | cytosol | 3.5.4.18 | none (spontaneous) | -
ADK4: Adentylate kinase (ITP) | AMP + ITP <=> ADP + IDP | cytosol | - | DYB71_RS06775 | -
NTP10: Nucleoside-triphosphatase (ITP) | H2O + ITP => H+ + IDP + Phosphate | cytosol | 3.6.1.5 | rsgA | -
NTPP9: Nucleoside triphosphate pyrophosphorylase (itp) | H2O + ITP => H+ + IMP + Diphosphate | cytosol | 3.6.1.8 | rdgB | -
CSND: Cytosine deaminase | Cytosine + H+ + H2O => Ammonium + Uracil | cytosol | 3.5.4.1 | DYB71_RS01325 | -
UPPRT: Uracil phosphoribosyltransferase | 5-Phospho-alpha-D-ribose 1-diphosphate + Uracil => Diphosphate + UMP | cytosol | 2.4.2.9 | upp or pyrR | -
NTD2: 5'-nucleotidase (UMP) | H2O + UMP => Phosphate + Uridine | cytosol | 3.1.3.5 | DYB71_RS21645 | -
URIK1: Uridine kinase  ATPUridine | ATP + Uridine => ADP + H+ + UMP | cytosol | 2.7.1.48 | DYB71_RS25210 | -
UMPK: UMP kinase | ATP + UMP <=> ADP + UDP | cytosol | 2.7.4.4 | cmk or pyrH | -
URIK2: Uridine kinase (GTP:Uridine) | GTP + Uridine => GDP + H+ + UMP | cytosol | 2.7.1.48 | DYB71_RS25210 | -
CYTK1: Cytidylate kinase (CMP) | ATP + CMP <=> ADP + CDP | cytosol | 2.7.4.25 | cmk | -
NDPK3: Nucleoside-diphosphate kinase (ATP:CDP) | ATP + CDP <=> ADP + CTP | cytosol | 2.7.4.6 | ndk | -
NTP5: Nucleoside-triphosphatase (CTP) | CTP + H2O => CDP + H+ + Phosphate | cytosol | 3.6.1.5 | rsgA | -
RNDR3: Ribonucleoside-diphosphate reductase (CDP) | CDP + Reduced thioredoxin => DCDP + H2O + Oxidized thioredoxin | cytosol | 1.17.4.1 | trxA or trxA or (nrdF and nrdE) | -
CYTK2: Cytidylate kinase (dCMP) | ATP + DCMP <=> ADP + DCDP | cytosol | 2.7.4.25 | cmk | -
NDPK7: Nucleoside-diphosphate kinase (ATP:dCDP) | ATP + DCDP <=> ADP + DCTP | cytosol | 2.7.4.6 | ndk | -
DCTPD: DCTP deaminase | DCTP + H+ + H2O => DUTP + Ammonium | cytosol | 3.5.4.13 | dcd | -
DUTPDP: DUTP diphosphatase | DUTP + H2O => DUMP + H+ + Diphosphate | cytosol | 3.6.1.23 | dut | -
NTD1: 5'-nucleotidase (dUMP) | DUMP + H2O => Deoxyuridine + Phosphate | cytosol | 3.1.3.89 | DYB71_RS21645 | -
DURIK1: Deoxyuridine kinase (ATP:Deoxyuridine) | ATP + Deoxyuridine => ADP + DUMP + H+ | cytosol | 2.7.1.21 | - | -
TMDS: Thymidylate synthase | DUMP + 5,10-Methylenetetrahydrofolate => 7,8-Dihydrofolate + DTMP | cytosol | 2.1.1.45 | DYB71_RS07440 or thyX or DYB71_RS15405 | -
DTMPK: DTMP kinase | ATP + DTMP <=> ADP + DTDP | cytosol | 2.7.4.9 | DYB71_RS08255 | -
NDPK4: Nucleoside-diphosphate kinase (ATP:dTDP) | ATP + DTDP <=> ADP + DTTP | cytosol | 2.7.4.6 | ndk | -
NTPP7: Nucleoside triphosphate pyrophosphorylase (dttp) | DTTP + H2O => DTMP + H+ + Diphosphate | cytosol | 3.6.1.19 | DYB71_RS21320 | -
NTD5: 5'-nucleotidase (dTMP) | DTMP + H2O => Phosphate + Thymidine | cytosol | 3.1.3.89 | DYB71_RS21645 | -
NDPK6: Nucleoside-diphosphate kinase (ATP:dUDP) | ATP + DUDP <=> ADP + DUTP | cytosol | 2.7.4.6 | ndk | -
NTPP3: Nucleoside triphosphate pyrophosphorylase (dctp) | DCTP + H2O => DCMP + H+ + Diphosphate | cytosol | 3.6.1.65 | DYB71_RS25475 or DYB71_RS21320 or DYB71_RS19975 | -
NTPP4: Nucleoside triphosphate pyrophosphorylase (ctp) | CTP + H2O => CMP + H+ + Diphosphate | cytosol | 3.6.1.8 | DYB71_RS25475 or DYB71_RS21320 or DYB71_RS19975 | -
RNTR3: Ribonucleoside triphosphate reductase  CTP | CTP + Reduced thioredoxin => DCTP + H2O + Oxidized thioredoxin | cytosol | 1.17.4.2 | trxA | -
DADA: Deoxyadenosine deaminase | Deoxyadenosine + H+ + H2O => Deoxyinosine + Ammonium | cytosol | 3.5.4.4 | - | -
DGUNC: Diguanylate cyclase | 2 GTP => 2 Diphosphate + Cyclic diguanosine monophosphate | cytosol | - | WP_003886531.1 or DYB71_RS15995 or DYB71_RS04775 or DYB71_RS09405 or DYB71_RS13270 | -
GTPH1: GTP diphosphohydrolase | GTP + 2 H2O => GMP + 2 H+ + 2 Phosphate | cytosol | 3.6.1.5 | DYB71_RS14655 | -
GK1: Guanylate kinase (GMP:ATP) | ATP + GMP <=> ADP + GDP | cytosol | 2.7.4.8 | gmk | -
GTPHs: GTP amine hydrolysis (spontaneous) | GTP + H+ + H2O => Ammonium + XTP | cytosol | - | none (spontaneous) | -
NTPP11: Nucleoside triphosphate pyrophosphorylase (xtp) | H2O + XTP => H+ + Diphosphate + Xanthosine 5'-phosphate | cytosol | 3.6.1.66 | rdgB | -
LDGUNPD: Linear diguanylate phosphodiesterase | H2O + 5-Phosphoguanylyl(3->5)guanosine => 2 GMP + H+ | cytosol | - | - | -
NDPK1: Nucleoside-diphosphate kinase (ATP:GDP) | ATP + GDP <=> ADP + GTP | cytosol | 2.7.4.6 | ndk | -
NDPK2: Nucleoside-diphosphate kinase (ATP:UDP) | ATP + UDP <=> ADP + UTP | cytosol | 2.7.4.6 | ndk | -
NTPP8: Nucleoside triphosphate pyrophosphorylase (utp) | H2O + UTP => H+ + Diphosphate + UMP | cytosol | 3.6.1.8 | DYB71_RS21320 | -
RNTR4: Ribonucleoside triphosphate reductase  UTP | Reduced thioredoxin + UTP => DUTP + H2O + Oxidized thioredoxin | cytosol | 1.17.4.2 | trxA | -
NNATr: Nicotinate-nucleotide adenylyltransferase | ATP + H+ + Nicotinate D-ribonucleotide <=> Deamino-NAD+ + Diphosphate | cytosol | 2.7.7.18 | nadD | -
NTD4: 5'-nucleotidase (CMP) | CMP + H2O => Cytidine + Phosphate | cytosol | 3.1.3.91 | - | -
CYTD: Cytidine deaminase | Cytidine + H+ + H2O => Ammonium + Uridine | cytosol | 3.5.4.5 | DYB71_RS07575 | -
CYTDK1: ATP:cytidine 5'-phosphotransferase | ATP + Cytidine => ADP + CMP + H+ | cytosol | 2.7.1.48 | DYB71_RS25210 | -
CYTDK2: Cytidine kinase (GTP) | Cytidine + GTP => CMP + GDP + H+ | cytosol | 2.7.1.48 | DYB71_RS25210 | -
NTP3: Nucleoside-triphosphatase (GTP) | GTP + H2O => GDP + H+ + Phosphate | cytosol | 3.6.5.6 | rsgA | -
NTPP2: Nucleoside triphosphate pyrophosphorylase (gtp) | GTP + H2O => GMP + H+ + Diphosphate | cytosol | 3.6.1.8 | DYB71_RS21320 | -
NTPP6: Nucleoside triphosphate pyrophosphorylase (atp) | ATP + H2O => AMP + H+ + Diphosphate | cytosol | 3.6.1.8 | DYB71_RS21320 | -
NTPTP2: Nucleoside triphosphate tripolyhydrolase | GTP + H2O => Guanosine + Inorganic triphosphate | cytosol | - | DYB71_RS16875 | -
RNDR1: Ribonucleoside-diphosphate reductase (ADP) | ADP + Reduced thioredoxin => DADP + H2O + Oxidized thioredoxin | cytosol | 1.17.4.1 | trxA or trxA | -
DADK: Deoxyadenylate kinase | ATP + DAMP <=> ADP + DADP | cytosol | 2.7.4.3 | DYB71_RS25470 | -
NDPK8: Nucleoside-diphosphate kinase (ATP:dADP) | ATP + DADP <=> ADP + DATP | cytosol | 2.7.4.6 | ndk | -
NTPP5: Nucleoside triphosphate pyrophosphorylase (datp) | DATP + H2O => DAMP + H+ + Diphosphate | cytosol | 3.6.1.19 | DYB71_RS21320 | -
RNDR2: Ribonucleoside-diphosphate reductase (GDP) | GDP + Reduced thioredoxin => DGDP + H2O + Oxidized thioredoxin | cytosol | 1.17.4.1 | trxA or trxA or (nrdF and nrdE) | -
DGK1: Deoxyguanylate kinase (dGMP:ATP) | ATP + DGMP <=> ADP + DGDP | cytosol | 2.7.4.8 | gmk | -
NDPK5: Nucleoside-diphosphate kinase (ATP:dGDP) | ATP + DGDP <=> ADP + DGTP | cytosol | 2.7.4.6 | ndk | -
NTPP1: Nucleoside triphosphate pyrophosphorylase (dgtp) | DGTP + H2O => DGMP + H+ + Diphosphate | cytosol | 3.6.1.19 | DYB71_RS21320 | -
NTPTP1: Nucleoside triphosphate tripolyhydrolase | DGTP + H2O => Deoxyguanosine + Inorganic triphosphate | cytosol | 3.1.5.1 | DYB71_RS16875 | -
RNDR4: Ribonucleoside-diphosphate reductase (UDP) | Reduced thioredoxin + UDP => DUDP + H2O + Oxidized thioredoxin | cytosol | 1.17.4.1 | trxA or trxA | -
RNTR1: Ribonucleoside triphosphate reductase  ATP | ATP + Reduced thioredoxin => DATP + H2O + Oxidized thioredoxin | cytosol | 1.17.4.2 | trxA | -
RNTR1c: Ribonucleoside-triphosphate reductase (ATP) (flavodoxin) | ATP + Flavodoxin (reduced) - obsolete => DATP + H2O + Flavodoxin (oxidized) - obsolete | cytosol | - | - | -
RNTR2: Ribonucleoside triphosphate reductase  GTP | GTP + Reduced thioredoxin => DGTP + H2O + Oxidized thioredoxin | cytosol | 1.17.4.2 | trxA | -